One subsystem of EMBL GEMs Flavobacterium filum DSM 17961, a genome-scale metabolic model of Flavobacterium filum DSM 17961: 3 reactions and 3 genes.
The model file names no subsystems; reactions are grouped by the subsystem or pathway that their identifiers have in BiGG, VMH, KEGG or MetaCyc, so a group may be only a fragment of its pathway.

1. CMP deaminase, EC 3.5.4.12
   CMP + H+ + H2O => Ammonium + UMP  (cytosol)
   Genes: WP_026711106.1

2. CTP synthase  NH3, EC 6.3.4.2
   ATP + Ammonium + UTP => ADP + CTP + 2 H+ + Phosphate  (cytosol)
   Genes: WP_026710496.1

3. 5-Methylcytosine aminohydrolase, EC 3.5.4.1
   H+ + H2O + 5-Methylcytosine <=> Ammonium + Thymine  (cytosol)
   Genes: WP_026711120.1

Subsystem: Nucleotide Metabolism